Clusters of the STRING functional association network
Organism: Halogeometricum borinquense DSM 11551
Each line gives the genes, then the name.

ADQ65924.1, pyrC, carB, carA, pyrF, pyrE -> De novo UMP biosynthetic process
ADQ66586.1, pyrI, pyrB, purA, ADQ67793.1 -> De novo pyrimidine nucleobase biosynthetic process, and Asparagine synthase
surE, ADQ65676.1, ADQ65973.1, ADQ66099.1, guaAB, ADQ66730.1, ndk, surE-2, guaB, ADQ67740.1, ADQ67818.1, ADQ67978.1, guaAA, ADQ68253.1, ADQ68378.1 -> Purine metabolism
surE, ADQ65676.1, ADQ65973.1, guaAB, surE-2, guaB, ADQ67818.1, guaAA, ADQ68253.1, ADQ68378.1 -> GMP biosynthesis, and Glutamine amidotransferase domain containing protein ChyE-like
ADQ65676.1, ADQ65973.1, guaAB, guaB, guaAA -> GMP biosynthesis, and Glutamine amidotransferase domain containing protein ChyE-like
upp, pyrH, ADQ66152.1, tmk, ADQ66557.1, deoC, udk, tdk, thyA, ADQ67027.1, ADQ67213.1, ADQ67214.1, ADQ67724.1, dcd -> Pyrimidine metabolism, and AMP binding
ADQ66557.1, deoC, ADQ67213.1, ADQ67214.1, ADQ67724.1 -> Pyrimidine nucleoside metabolic process
ADQ66152.1, tmk, tdk, thyA, ADQ67027.1, dcd -> 2-deoxyribonucleotide biosynthetic process, and DNA synthesis
ADQ65867.1, pdxS, ADQ66561.1, ADQ67399.1, pdxT, prs -> Amine-lyase activity, and Phosphomannomutase activity
ADQ65840.1, ADQ65904.1, ADQ65905.1, ADQ65906.1, ADQ65907.1, ADQ66027.1, ADQ66150.1, pgi, ADQ66180.1, ADQ66246.1, ADQ66470.1, gpmI, ADQ66548.1, gabD2, ADQ66587.1, sucD, sucC, ADQ66695.1, ADQ66696.1, ADQ66710.1, eno, ADQ66871.1, ADQ66872.1, ADQ66873.1, ADQ66874.1, fumC, ADQ67208.1, ADQ67306.1, fbp, ADQ67428.1, ADQ67487.1, ADQ67488.1, tpiA, ADQ67561.1, ADQ67606.1, ADQ67691.1, gdh, ADQ67886.1, ADQ67893.1, ADQ67894.1, ADQ67963.1, ADQ67969.1, gap, pgk, ADQ68249.1, ADQ68273.1, ADQ68275.1, ADQ68332.1 -> Carbon metabolism
ADQ65840.1, ADQ65904.1, ADQ65905.1, ADQ65906.1, ADQ65907.1, ADQ66150.1, ADQ66180.1, ADQ66246.1, ADQ66470.1, gabD2, ADQ66587.1, sucD, sucC, ADQ66695.1, ADQ66696.1, ADQ66710.1, ADQ66871.1, ADQ66872.1, ADQ66873.1, ADQ66874.1, fumC, ADQ67208.1, ADQ67428.1, ADQ67487.1, ADQ67488.1, ADQ67561.1, ADQ67691.1, ADQ67886.1, ADQ67893.1, ADQ67894.1, ADQ67963.1, ADQ68275.1 -> Citrate cycle (TCA cycle), and Propanoate metabolism
ADQ65904.1, ADQ65905.1, ADQ65906.1, ADQ65907.1, ADQ66246.1, ADQ66470.1, ADQ66695.1, ADQ66696.1, ADQ66710.1, ADQ67208.1, ADQ67428.1, ADQ67487.1, ADQ67488.1, ADQ67561.1, ADQ67691.1, ADQ67886.1, ADQ67893.1, ADQ67894.1, ADQ67963.1 -> Pyruvate metabolism
ADQ65904.1, ADQ65905.1, ADQ65906.1, ADQ65907.1, ADQ66246.1, ADQ67208.1, ADQ67487.1, ADQ67488.1, ADQ67561.1, ADQ67691.1, ADQ67886.1, ADQ67893.1, ADQ67894.1 -> Pyruvate metabolism
ADQ67208.1, ADQ67487.1, ADQ67488.1, ADQ67561.1, ADQ67691.1, ADQ67886.1, ADQ67893.1, ADQ67894.1 -> Acid-thiol ligase activity, and 2-oxoglutarate synthase activity
ADQ65904.1, ADQ65905.1, ADQ65906.1, ADQ65907.1, ADQ66246.1 -> Dehydrogenase, E1 component, and Biotin-requiring enzyme
ADQ65840.1, ADQ66150.1, ADQ66180.1, gabD2, ADQ66587.1, sucD, sucC, ADQ66871.1, ADQ66872.1, ADQ66873.1, ADQ66874.1, fumC, ADQ68275.1 -> Tricarboxylic acid cycle, and Glyoxylate cycle
sucD, sucC, ADQ66871.1, ADQ66872.1, ADQ66873.1, ADQ66874.1 -> Succinate dehydrogenase activity, and CoA-ligase
ADQ66027.1, pgi, gpmI, ADQ66548.1, eno, ADQ67306.1, fbp, tpiA, ADQ67606.1, gdh, ADQ67969.1, gap, pgk, ADQ68249.1, ADQ68273.1, ADQ68332.1 -> Glycolytic process, and Carbohydrate metabolism
pgi, ADQ66548.1, eno, ADQ67306.1, tpiA, ADQ67969.1, gap, pgk, ADQ68249.1, ADQ68273.1 -> Glycolysis, and NmrA-like family
pgi, ADQ67306.1, tpiA, pgk, ADQ68249.1 -> Gluconeogenesis, and Fructose-bisphosphate aldolase activity
ADQ66115.1, ADQ66769.1, ADQ66785.1, ADQ66787.1, ADQ66788.1, ADQ66789.1, ADQ66790.1, ADQ66791.1, ADQ66792.1, ADQ66878.1, ADQ67051.1, ADQ67053.1, ADQ67339.1, ADQ67363.1, ADQ67415.1, ADQ67432.1, ADQ67609.1, ADQ67665.1, ADQ67770.1, ADQ67942.1, ADQ68408.1, ADQ68409.1 -> Mixed, incl. Lipid oxidation, and Electron transfer flavoprotein, beta subunit
ADQ66115.1, ADQ66769.1, ADQ66878.1, ADQ67339.1, ADQ67363.1, ADQ67415.1, ADQ67432.1, ADQ67609.1, ADQ67665.1, ADQ67770.1, ADQ67942.1, ADQ68408.1, ADQ68409.1 -> Lipid oxidation, and 3-hydroxyacyl-CoA dehydrogenase, C-terminal
ADQ66115.1, ADQ66878.1, ADQ67363.1, ADQ67770.1, ADQ67942.1 -> Thiolase, and 3-hydroxyacyl-CoA dehydrogenase, C-terminal
ADQ66787.1, ADQ66788.1, ADQ66789.1, ADQ66790.1, ADQ66791.1 -> Electron transfer flavoprotein domain, and Organelle envelope
ADQ65900.1, ADQ65918.1, ADQ66185.1, ADQ66230.1, ADQ66431.1, ADQ66432.1, gcvH, gcvT, ADQ66712.1, ADQ66716.1, glyA, folD, ADQ66964.1, gshA, ADQ67353.1, ADQ67354.1, ADQ67620.1, ADQ67911.1, mfnA, ADQ68007.1, ADQ68338.1, ADQ68485.1, ADQ68490.1 -> Mixed, incl. Glycine metabolic process, and Nitrogen metabolism
ADQ65918.1, ADQ66185.1, ADQ66230.1, ADQ66431.1, ADQ66432.1, gcvH, gcvT, glyA, folD, gshA, ADQ67353.1, ADQ67354.1, ADQ67911.1, ADQ68007.1, ADQ68338.1, ADQ68485.1, ADQ68490.1 -> Mixed, incl. Glycine metabolic process, and Nitrogen metabolism
ADQ65918.1, ADQ66230.1, ADQ66431.1, ADQ66432.1, gcvH, gcvT, glyA, folD, ADQ68007.1, ADQ68338.1, ADQ68485.1 -> Glycine metabolic process, and One carbon pool by folate
ADQ66431.1, ADQ66432.1, gcvH, gcvT, ADQ68338.1 -> Glycine catabolic process
ADQ66185.1, gshA, ADQ67353.1, ADQ67354.1, ADQ67911.1, ADQ68490.1 -> Nitrogen metabolism, and Glutathione metabolism
ADQ65900.1, ADQ66716.1, ADQ66964.1, ADQ67620.1, mfnA -> beta-Alanine metabolism, and Microbody
ADQ66004.1, ADQ66005.1, ADQ66006.1, ADQ66007.1, ADQ66008.1, nadE, ADQ66232.1, nadK, nadA, ADQ66598.1, ADQ66599.1, ADQ66605.1, ADQ67012.1, ADQ67013.1, ADQ67015.1, mptE, ADQ67459.1, ADQ67629.1, ribH, ribL, ADQ67763.1, ADQ67837.1, ADQ67940.1, ADQ67992.1, ADQ68048.1, mptD, ADQ68326.1, ADQ68386.1, ribK, ADQ68388.1, ADQ68429.1 -> Mixed, incl. Pyridine nucleotide biosynthetic process, and Riboflavin metabolism
ADQ66008.1, nadE, ADQ66232.1, nadK, nadA, ADQ66598.1, ADQ66599.1, ADQ67629.1, ADQ67763.1, ADQ67940.1, ADQ67992.1, ADQ68048.1, ADQ68429.1 -> Pyridine nucleotide biosynthetic process
ADQ66008.1, nadE, ADQ66232.1, nadK, ADQ67940.1, ADQ67992.1 -> Nicotinamide nucleotide biosynthetic process
ADQ66605.1, ADQ67012.1, ADQ67013.1, ADQ67015.1, mptE, ADQ67459.1, ribH, ribL, ADQ67837.1, mptD, ADQ68326.1, ADQ68386.1, ribK, ADQ68388.1 -> Riboflavin metabolism, and Folic acid biosynthetic process
ADQ66605.1, ADQ67459.1, ribH, ribL, ADQ68326.1, ADQ68386.1, ribK -> Riboflavin metabolism
ADQ67012.1, ADQ67013.1, ADQ67015.1, mptE, ADQ67837.1, mptD -> Folic acid biosynthetic process, and tRNA nucleoside ribose methylation
ADQ65672.1, ADQ66066.1, ADQ66067.1, lysK-2, ADQ66075.1, ADQ66076.1, ADQ66077.1, ADQ66328.1, uppS, ADQ66330.1, ADQ66449.1, idi, ADQ66595.1, ADQ66657.1, ADQ66658.1, ADQ66659.1, ADQ66660.1, ADQ66713.1, ADQ66720.1, rnj, ADQ66782.1, mvk, ADQ66819.1, ADQ67018.1, ADQ67067.1, ADQ67069.1, ADQ67070.1, ADQ67125.1, ubiA, ADQ67374.1, ADQ67386.1, ADQ67406.1, ADQ67467.1, ADQ67469.1, ADQ67666.1, ADQ67786.1, ADQ67804.1, ADQ67896.1, ADQ67953.1, egsA, ADQ67955.1, ADQ67956.1, ADQ67957.1, ADQ67959.1, ADQ68092.1, ADQ68339.1, carS, ADQ68410.1 -> Mixed, incl. Lipid biosynthetic process, and Squalene/phytoene synthase
ADQ65672.1, ADQ66066.1, ADQ66067.1, lysK-2, ADQ66075.1, ADQ66076.1, ADQ66077.1, ADQ66328.1, uppS, ADQ66330.1, ADQ66449.1, idi, ADQ66595.1, ADQ66657.1, ADQ66658.1, ADQ66659.1, ADQ66660.1, ADQ66713.1, ADQ66720.1, rnj, ADQ66782.1, mvk, ADQ66819.1, ADQ67018.1, ADQ67067.1, ADQ67069.1, ADQ67070.1, ADQ67125.1, ubiA, ADQ67374.1, ADQ67386.1, ADQ67406.1, ADQ67666.1, ADQ67804.1, ADQ67896.1, egsA, ADQ67959.1, ADQ68092.1, ADQ68339.1, carS, ADQ68410.1 -> Mixed, incl. Lipid biosynthetic process, and Squalene/phytoene synthase
ADQ65672.1, ADQ66066.1, ADQ66067.1, lysK-2, ADQ66075.1, ADQ66328.1, uppS, ADQ66330.1, ADQ66449.1, idi, ADQ66595.1, ADQ66657.1, ADQ66658.1, ADQ66659.1, ADQ66660.1, ADQ66713.1, rnj, ADQ66782.1, mvk, ADQ66819.1, ADQ67018.1, ADQ67070.1, ADQ67386.1, ADQ67406.1, ADQ67666.1, ADQ67896.1, ADQ67959.1, ADQ68339.1, ADQ68410.1 -> Mixed, incl. Isoprenoid metabolic process, and Geranylgeranyl reductase family
ADQ66330.1, ADQ66449.1, idi, ADQ66595.1, ADQ66657.1, ADQ66658.1, ADQ66659.1, ADQ66660.1, ADQ66713.1, rnj, ADQ66782.1, mvk, ADQ66819.1, ADQ67386.1, ADQ67406.1, ADQ67666.1, ADQ67896.1, ADQ67959.1, ADQ68339.1, ADQ68410.1 -> Isoprenoid metabolic process, and Geranylgeranyl reductase family
